# Photosynthesis > photophosphorylation > chlororespiration > NADH dehydrogenase-like (NDH) complex > assembly and maintenance > assembly factor (CRR41)

Organism: Triticum dicoccoides
Source: MapMan bin assignment (PLAZA 5.0)

Genes assigned to this bin (2):
- LOC119268830 (uncharacterized LOC119268830)
- LOC119276782 (uncharacterized LOC119276782)

Identifier: 1.1.8.1.6.8
Parent bin: Photosynthesis > photophosphorylation > chlororespiration > NADH dehydrogenase-like (NDH) complex > assembly and maintenance
